Glyoxylate and dicarboxylate metabolism - Chthonomonas calidirosea
KEGG pathway ccz00630
Organism: Chthonomonas calidirosea (Prokaryotes > Bacteria > Armatimonadota > Chthonomonas)
Projected from a reference pathway through KEGG orthologs, so not all of it need apply to this organism.
Class: Metabolism > Carbohydrate metabolism

## Glyoxylate cycle (module M00012, partly present)
Step 1: Acetyl-CoA + Oxaloacetate <=> Citrate. Citrate + CoA <=> Acetyl-CoA + H2O + Oxaloacetate (R00351, EC 2.3.3.1, 2.3.3.5). Catalysed by citrate synthase: CCALI_01498; 2-methylcitrate synthase: CCALI_01310.
Step 2: Citrate <=> cis-Aconitate. Citrate <=> cis-Aconitate + H2O (R01325, EC 4.2.1.3). Catalysed by aconitate hydratase A / 2-methylisocitrate dehydratase: CCALI_02547.
Step 3: cis-Aconitate <=> Isocitrate. Isocitrate <=> cis-Aconitate + H2O (R01900, EC 4.2.1.3). Catalysed by aconitate hydratase A / 2-methylisocitrate dehydratase: CCALI_02547.
Step 4: Isocitrate => Glyoxylate. Reaction R00479. No gene is listed for this step.
Step 5: Acetyl-CoA + Glyoxylate => (S)-Malate. Reaction R00472 or R00473 then R10612. No gene is listed for this step.
Step 6: (S)-Malate <=> Oxaloacetate. (S)-Malate + NAD+ <=> Oxaloacetate + NADH + H+ (R00342, EC 1.1.1.37). Catalysed by malate dehydrogenase: CCALI_00260.

## Further reactions
  Glycolate + Oxygen <=> Glyoxylate + Hydrogen peroxide (R00475, EC 1.1.3.15). Catalysed by glycolate dehydrogenase FAD-linked subunit: CCALI_01855; glycolate dehydrogenase FAD-binding subunit: CCALI_00298; glycolate dehydrogenase iron-sulfur subunit: CCALI_00166.
  Hydrogen peroxide => Oxygen. 2 Hydrogen peroxide <=> Oxygen + 2 H2O (R00009, EC 1.11.1.6). Catalysed by catalase: CCALI_02206.
  Glyoxylate + L-Glutamate => 2-Oxoglutarate + Glycine. Glycine + 2-Oxoglutarate <=> Glyoxylate + L-Glutamate (R00372, EC 2.6.1.44). Catalysed by alanine-glyoxylate transaminase / serine-glyoxylate transaminase / serine-pyruvate transaminase: CCALI_00465.
  Glyoxylate => Glycine. L-Alanine + Glyoxylate <=> Pyruvate + Glycine (R00369, EC 2.6.1.44). Catalysed by alanine-glyoxylate transaminase / serine-glyoxylate transaminase / serine-pyruvate transaminase: CCALI_00465.
  Glycine => L-Serine. 5,10-Methylenetetrahydrofolate + Glycine + H2O <=> Tetrahydrofolate + L-Serine (R00945, EC 2.1.2.1). Catalysed by glycine hydroxymethyltransferase: CCALI_02644.
  L-Serine + Glyoxylate <=> Hydroxypyruvate + Glycine (R00588, EC 2.6.1.45). Catalysed by alanine-glyoxylate transaminase / serine-glyoxylate transaminase / serine-pyruvate transaminase: CCALI_00465.
  Glycine => Ammonia. Glycine + Tetrahydrofolate + NAD+ <=> 5,10-Methylenetetrahydrofolate + Ammonia + CO2 + NADH + H+ (R01221, EC 1.4.1.27). Catalysed by glycine cleavage system P protein (glycine dehydrogenase) subunit 1: CCALI_00425; glycine cleavage system P protein (glycine dehydrogenase) subunit 2: CCALI_00426; dihydrolipoyl dehydrogenase: CCALI_00365; glycine cleavage system T protein (aminomethyltransferase): CCALI_00423; glycine cleavage system H protein: CCALI_00424.
  Glycolate => Glyoxylate. Glycolate + Acceptor <=> Glyoxylate + Reduced acceptor (R00476, EC 1.1.99.14). Catalysed by glycolate dehydrogenase FAD-linked subunit: CCALI_01855; glycolate dehydrogenase FAD-binding subunit: CCALI_00298; glycolate dehydrogenase iron-sulfur subunit: CCALI_00166.
  L-Glutamate => L-Glutamine. ATP + L-Glutamate + Ammonia <=> ADP + Orthophosphate + L-Glutamine (R00253, EC 6.3.1.2). Catalysed by glutamine synthetase: CCALI_01633.
  L-Glutamine + 2-Oxoglutarate => L-Glutamate. 2 L-Glutamate + 2 Oxidized ferredoxin <=> L-Glutamine + 2-Oxoglutarate + 2 Reduced ferredoxin + 2 H+ (R00021, EC 1.4.7.1). Catalysed by glutamate synthase (ferredoxin): CCALI_01654.
  Hydroxypyruvate <=> 2-Hydroxy-3-oxopropanoate (R01394, EC 5.3.1.22). Catalysed by hydroxypyruvate isomerase: CCALI_00161.
  D-Glycerate => 2-Phospho-D-glycerate. D-Glycerate + ATP <=> 2-Phospho-D-glycerate + ADP (R08572, EC 2.7.1.165). Catalysed by glycerate 2-kinase: CCALI_01412.
  Acetate => Acetyl-CoA. ATP + Acetate + CoA <=> AMP + Diphosphate + Acetyl-CoA (R00235, EC 6.2.1.1). Catalysed by acetyl-CoA synthetase: CCALI_01380.

## Modules complete in this genome
  Glycine cleavage system (M00621)
